MapMan bin: Cell wall organisation > pectin > rhamnogalacturonan I > modification and degradation > rhamnogalacturonan-I O-acetyltransferase (TBL)
Species: Carica papaya
Database: MapMan bin assignment (PLAZA 5.0)
Identifier: 21.3.2.2.2
Parent bin: Cell wall organisation > pectin > rhamnogalacturonan I > modification and degradation

Genes assigned to this bin (1):
- Cpa.g.sc52.23
